One subsystem of EMBL GEMs Sphingomonas echinoides ATCC 14820, a genome-scale metabolic model of Sphingomonas echinoides ATCC 14820: 3 reactions and 2 genes.
The model file names no subsystems; reactions are grouped by the subsystem or pathway that their identifiers have in BiGG, VMH, KEGG or MetaCyc, so a group may be only a fragment of its pathway.

1. 2-oxoglutarate synthase (rev), EC 1.2.7.3
   2-Oxoglutarate + CoA + H+ + Oxidized ferredoxin -> CO2 + Succinyl-CoA + Reduced ferredoxin  (cytosol)

2. Pyruvate dehydrogenase (dihydrolipoamide dehydrogenase) reversible, EC 1.8.1.4
   NAD+ + Dihydrolipoamide -> H+ + NADH + Lipoamide  (cytosol)
   Genes: WP_010407062.1

3. Oxoglutarate dehydrogenase (lipoamide), EC 1.2.4.2
   2-Oxoglutarate + H+ + Lipoamide <-> CO2 + S Succinyldihydrolipoamide  (cytosol)
   Genes: WP_010407053.1

Subsystem: TCA cycle